A KEGG organism pathway
Organism: Ligilactobacillus saerimneri (Prokaryotes > Bacteria > Bacilli > Ligilactobacillus)
The steps and any description are KEGG's general ones. This genome's genes are matched to them by orthology.

## Reactions
  D-Alanine + (DAG)1 (Glc)2 (GlcNAc)1 (Gro)2 (*)1 (P)2 => (Ala)1 (DAG)1 (Glc)2 (GlcNAc)1 (Gro)2 (*)1 (P)2. ATP + D-Alanine + G13185 <=> AMP + Diphosphate + G13186 (R12812, EC 6.1.1.13). Catalysed by D-alanine--poly(phosphoribitol) ligase subunit 1: dltA (GTO87_03445); membrane protein involved in D-alanine export: dltB (GTO87_03450); D-alanine transfer protein: dltD (GTO87_03460); D-alanine--poly(phosphoribitol) ligase subunit 2: dltC (GTO87_03455).
  D-Alanine + (DAG)1 (Gal)2 (Glc)1 (Gro)2 (*)1 (P)2 => (Ala)1 (DAG)1 (Gal)2 (Glc)1 (Gro)2 (*)1 (P)2. ATP + D-Alanine + G13192 <=> AMP + Diphosphate + G13193 (R12904, EC 6.1.1.13). Catalysed by D-alanine--poly(phosphoribitol) ligase subunit 1: dltA; membrane protein involved in D-alanine export: dltB; D-alanine transfer protein: dltD; D-alanine--poly(phosphoribitol) ligase subunit 2: dltC.
  D-Alanine + alpha-Glycosylated WTA => (Ala)1 (Glc)1 (GlcNAc)1 (Gro)2 (ManNAc)1 (*)1 (P)2 (PP-Und)1. ATP + D-Alanine + alpha-Glycosylated WTA <=> AMP + Diphosphate + G13180 (R12863, EC 6.1.1.13). Catalysed by D-alanine--poly(phosphoribitol) ligase subunit 1: dltA; membrane protein involved in D-alanine export: dltB; D-alanine transfer protein: dltD; D-alanine--poly(phosphoribitol) ligase subunit 2: dltC.
  D-Alanine + beta-Glycosylated WTA => (Ala)1 (Glc)1 (GlcNAc)1 (Gro)1 (ManNAc)1 (Rib-ol)2 (*)1 (P)3 (PP-Und)1. ATP + D-Alanine + beta-Glycosylated WTA <=> AMP + Diphosphate + G13171 (R12867, EC 6.1.1.13). Catalysed by D-alanine--poly(phosphoribitol) ligase subunit 1: dltA; membrane protein involved in D-alanine export: dltB; D-alanine transfer protein: dltD; D-alanine--poly(phosphoribitol) ligase subunit 2: dltC.
  D-Alanine + alpha-O-GlcNAcylated WTA => (Ala)1 (GlcNAc)2 (Gro)2 (ManNAc)1 (Rib-ol)1 (*)1 (P)3 (PP-Und)1. ATP + D-Alanine + alpha-O-GlcNAcylated WTA <=> AMP + Diphosphate + G13175 (R12871, EC 6.1.1.13). Catalysed by D-alanine--poly(phosphoribitol) ligase subunit 1: dltA; membrane protein involved in D-alanine export: dltB; D-alanine transfer protein: dltD; D-alanine--poly(phosphoribitol) ligase subunit 2: dltC.
  D-Alanine + beta-O-GlcNAcylated WTA => (Ala)1 (GlcNAc)2 (Gro)2 (ManNAc)1 (Rib-ol)1 (*)1 (P)3 (PP-Und)1. ATP + D-Alanine + beta-O-GlcNAcylated WTA <=> AMP + Diphosphate + G13177 (R12873, EC 6.1.1.13). Catalysed by D-alanine--poly(phosphoribitol) ligase subunit 1: dltA; membrane protein involved in D-alanine export: dltB; D-alanine transfer protein: dltD; D-alanine--poly(phosphoribitol) ligase subunit 2: dltC.
  D-Alanine + (GlcNAc)2 (Gro)2 (ManNAc)1 (Rib-ol)1 (*)1 (P)3 (PP-Und)1 => (Ala)1 (GlcNAc)2 (Gro)2 (ManNAc)1 (Rib-ol)1 (*)1 (P)3 (PP-Und)1. ATP + D-Alanine + G13178 <=> AMP + Diphosphate + G13179 (R12875, EC 6.1.1.13). Catalysed by D-alanine--poly(phosphoribitol) ligase subunit 1: dltA; membrane protein involved in D-alanine export: dltB; D-alanine transfer protein: dltD; D-alanine--poly(phosphoribitol) ligase subunit 2: dltC.
  Phosphatidylglycerol + Glc2-DAG => GroP-Glc2DAG. Phosphatidylglycerol + Glc2-DAG <=> 1,2-Diacyl-sn-glycerol + GroP-Glc2DAG (R12900, EC 2.7.8.20). Catalysed by lipoteichoic acid synthase: GTO87_02300, GTO87_06515.
  Phosphatidylglycerol + GroP-Glc2DAG => Polyglycerolphosphate lipoteichoic acid. n Phosphatidylglycerol + GroP-Glc2DAG <=> n 1,2-Diacyl-sn-glycerol + Polyglycerolphosphate lipoteichoic acid (R12901). Catalysed by lipoteichoic acid synthase: GTO87_02300, GTO87_06515.
  UDP-D-glucose + 1,2-Diacyl-sn-glycerol => alpha-Glc-DAG. UDP-D-glucose + 1,2-Diacyl-sn-glycerol <=> UDP + alpha-Glc-DAG (R12902, EC 2.4.1.337). Catalysed by 1,2-diacylglycerol 3-alpha-glucosyltransferase: GTO87_06530.
  UDP-D-galactose + alpha-Glc-DAG => GalGlc-DAG. UDP-D-galactose + alpha-Glc-DAG <=> UDP + GalGlc-DAG (R12903, EC 2.4.1.-). Catalysed by 1,2-diacylglycerol-3-alpha-glucose alpha-1,2-galactosyltransferase: GTO87_06525.
  Phosphatidylglycerol + GroP-Gal-Glc-DAG => Polyglycerolphosphate lipoteichoic acid. n Phosphatidylglycerol + GroP-Gal-Glc-DAG <=> n 1,2-Diacyl-sn-glycerol + Polyglycerolphosphate lipoteichoic acid (R12813). Catalysed by lipoteichoic acid synthase: GTO87_02300, GTO87_06515.

## Other genes on the map
  GTO87_00930: LytR family transcriptional regulator [K01005; EC 2.7.8.-]
  GTO87_01565: LytR family transcriptional regulator [K01005; EC 2.7.8.-]
  GTO87_08235: LytR family transcriptional regulator [K01005; EC 2.7.8.-]

Name of this pathway: Teichoic acid biosynthesis - Ligilactobacillus saerimneri
KEGG pathway lsw00552
Class: Metabolism > Glycan biosynthesis and metabolism
